# Methane metabolism - Aquipseudomonas alcaligenes
KEGG pathway palc00680
Organism: Aquipseudomonas alcaligenes (Prokaryotes > Bacteria > other Gammaproteobacteria > Aquipseudomonas)
Genes are placed on KEGG's reference pathway by orthology. The organism may not use every step.
Only part of this genome's gene assignments is listed here.
Class: Metabolism > Energy metabolism

[Serine biosynthesis, glycerate-3P => serine (module M00020, complete in this genome)]
(1) 3-Phospho-D-glycerate => 3-Phosphonooxypyruvate. 3-Phospho-D-glycerate + NAD+ <=> 3-Phosphonooxypyruvate + NADH + H+ (R01513, EC 1.1.1.95). Catalysed by D-3-phosphoglycerate dehydrogenase / 2-oxoglutarate reductase: A0T30_03185.
(2) 3-Phosphonooxypyruvate => O-Phospho-L-serine. O-Phospho-L-serine + 2-Oxoglutarate <=> 3-Phosphonooxypyruvate + L-Glutamate (R04173, EC 2.6.1.52). Catalysed by phosphoserine aminotransferase: A0T30_15210.
(3) O-Phospho-L-serine => L-Serine. O-Phospho-L-serine + H2O <=> L-Serine + Orthophosphate (R00582, EC 3.1.3.3). Catalysed by phosphoserine phosphatase: A0T30_04820; phosphoserine / homoserine phosphotransferase: thrH (A0T30_12220).

[Formaldehyde assimilation, xylulose monophosphate pathway (module M00344, partly present)]
(1) Formaldehyde => Glycerone. Reaction R01440.
(2) Glycerone => Glycerone phosphate. Reaction R01011.
(3) Glycerone phosphate <=> D-Fructose 1,6-bisphosphate. D-Fructose 1,6-bisphosphate <=> Glycerone phosphate + D-Glyceraldehyde 3-phosphate (R01068, EC 4.1.2.13). Catalysed by fructose-bisphosphate aldolase, class II: A0T30_03700.
(4) D-Fructose 1,6-bisphosphate => D-Fructose 6-phosphate. D-Fructose 1,6-bisphosphate + H2O <=> D-Fructose 6-phosphate + Orthophosphate (R00762, EC 3.1.3.11). Catalysed by fructose-1,6-bisphosphatase I: A0T30_04125.

[Further reactions]
  Glycine => L-Serine. 5,10-Methylenetetrahydrofolate + Glycine + H2O <=> Tetrahydrofolate + L-Serine (R00945, EC 2.1.2.1). Catalysed by glycine hydroxymethyltransferase: glyA (A0T30_18950).
  Hydroxypyruvate => D-Glycerate. D-Glycerate + NAD+ <=> Hydroxypyruvate + NADH + H+ (R01388, EC 1.1.1.29). Catalysed by glycerate dehydrogenase: A0T30_07475.
  2-Phospho-D-glycerate <=> Phosphoenolpyruvate. 2-Phospho-D-glycerate <=> Phosphoenolpyruvate + H2O (R00658, EC 4.2.1.11). Catalysed by enolase 1/2/3: eno (A0T30_07430).
  Phosphoenolpyruvate => Oxaloacetate. Orthophosphate + Oxaloacetate <=> H2O + Phosphoenolpyruvate + CO2 (R00345, EC 4.1.1.31). Catalysed by phosphoenolpyruvate carboxylase: A0T30_07135.
  Acetate <=> Acetyl phosphate. ATP + Acetate <=> ADP + Acetyl phosphate (R00315, EC 2.7.2.1). Catalysed by acetate kinase: A0T30_07550.
  Acetyl phosphate <=> Acetyl-CoA. Acetyl-CoA + Orthophosphate <=> CoA + Acetyl phosphate (R00230, EC 2.3.1.8). Catalysed by phosphate acetyltransferase: A0T30_07545.
  Acetate <=> Acetyl-CoA. ATP + Acetate + CoA <=> AMP + Diphosphate + Acetyl-CoA (R00235, EC 6.2.1.1). Catalysed by acetyl-CoA synthetase: A0T30_14740, A0T30_18035.
  L-Serine => 5,10-Methylenetetrahydromethanopterin. L-Serine + 5,6,7,8-Tetrahydromethanopterin <=> 5,10-Methylenetetrahydromethanopterin + Glycine + H2O (R09099, EC 2.1.2.1). Catalysed by glycine hydroxymethyltransferase: glyA.
  2-Phospho-D-glycerate <=> 3-Phospho-D-glycerate (R01518, EC 5.4.2.12). Catalysed by 2,3-bisphosphoglycerate-independent phosphoglycerate mutase: A0T30_00065.
  Pyruvate => Phosphoenolpyruvate. ATP + Pyruvate + H2O <=> AMP + Phosphoenolpyruvate + Orthophosphate (R00199, EC 2.7.9.2). Catalysed by pyruvate, water dikinase: A0T30_12280.
  S-(Hydroxymethyl)glutathione => S-Formylglutathione. S-(Hydroxymethyl)glutathione + NAD+ <=> S-Formylglutathione + NADH + H+ (R06983, EC 1.1.1.284). Catalysed by S-(hydroxymethyl)glutathione dehydrogenase / alcohol dehydrogenase: A0T30_17100.
  S-Formylglutathione => Formate. S-Formylglutathione + H2O <=> Formate + Glutathione (R00527, EC 3.1.2.12). Catalysed by S-formylglutathione hydrolase: A0T30_17095.

[Modules complete in this genome]
  Serine biosynthesis, glycerate-3P => serine (M00020)
